Organism: Turneriella parva DSM 21527, genome GCF_000266885.1 (Spirochaetota); 13 of 16 orthologous groups of one pathway present.

- GltA, Citrate synthase (COG0372; EC 2.3.3.16): TURPA_RS07700 (WP_014802733.1, 430 aa), TURPA_RS14890 (WP_014804129.1, 381 aa), TURPA_RS20915 (WP_014805265.1, 372 aa)
- AcnA, Aconitase A (COG1048; EC 4.2.1.3): TURPA_RS01935 (WP_014801598.1, 904 aa), TURPA_RS15460 (WP_217157583.1, 872 aa)
- Icd, Isocitrate dehydrogenase (COG0538; EC 1.1.1.42): TURPA_RS01815 (WP_014801575.1, 416 aa)
- IcdM, Isocitrate dehydrogenase (COG2838; EC 1.1.1.42): TURPA_RS05900 (WP_014802378.1, 742 aa)
- LeuB, Isocitrate dehydrogenase (COG0473; EC 1.1.1.42): TURPA_RS09705 (WP_014803125.1, 365 aa)
- SucA, 2-oxoglutarate dehydrogenase complex, dehydrogenase (E1) component (COG0567; EC 1.2.4.2): TURPA_RS19870 (WP_014805061.1, 911 aa)
- SucD, Succinyl-CoA synthetase, alpha subunit (COG0074; EC 6.2.1.5): TURPA_RS06845 (WP_014802564.1, 293 aa)
- SucC, Succinyl-CoA synthetase, beta subunit (COG0045; EC 6.2.1.5): TURPA_RS06695 (WP_014802533.1, 387 aa)
- SdhA, Succinate dehydrogenase, flavoprotein subunit (COG1053; EC 1.3.5.1): TURPA_RS01190 (WP_014801455.1, 644 aa)
- SdhB/FrdB, Succinate dehydrogenase, Fe-S protein subunit (COG0479; EC 1.3.5.1): TURPA_RS14990 (WP_014804149.1, 249 aa)
- TtdA, Fumarate hydratase class I, N-terminal domain (COG1951; EC 4.2.1.2): TURPA_RS19015 (WP_014804890.1, 501 aa)
- FumA, Fumarate hydratase class I, C-terminal domain (COG1838; EC 4.2.1.2): TURPA_RS19015 (WP_014804890.1, 501 aa)
- Mdh, Malate dehydrogenase (COG0039; EC 1.1.1.37): TURPA_RS01625 (WP_041948230.1, 317 aa)
Not found in this genome: AcnB (COG1049), FumC (COG0114), AllD (COG2055)

Pathway or system: TCA cycle.
